Protein lipoylation via exogenous pathway in Peribacillus asahii

Class: Protein modification. Proteins placed by automatic annotation (unreviewed entries).

Sub-pathway: protein N(6)-(lipoyl)lysine from lipoate
Step 1 of 2: lipoate--protein ligase (EC 6.3.1.20). Genes: D1953_10425 (A0A398B7S8)
  L-lysyl-[lipoyl-carrier protein] + (R)-lipoate + ATP = N(6)-[(R)-lipoyl]-L-lysyl-[lipoyl-carrier protein] + AMP + diphosphate + H(+) [RHEA:49288]
